A KEGG organism pathway
Organism: Morganella morganii (Prokaryotes > Bacteria > Enterobacteria > Morganella)
Derived from the reference map by orthology, which does not show that the pathway is active here.

[Reaction sequence 1 (genes listed for only part of it)]
Step 1: Sulfur-carrier protein => Adenylyl-[sulfur-carrier protein]. Sulfur-carrier protein + ATP <=> Adenylyl-[sulfur-carrier protein] + Diphosphate (R07459, EC 2.7.7.73). Catalysed by sulfur carrier protein ThiS adenylyltransferase: MU9_699.
Step 2: Adenylyl-[sulfur-carrier protein] => Thiocarboxy-[sulfur-carrier protein]. [Enzyme]-S-sulfanylcysteine + Adenylyl-[sulfur-carrier protein] + Reduced acceptor <=> AMP + Thiocarboxy-[sulfur-carrier protein] + [Enzyme]-cysteine + Acceptor (R07461, EC 2.8.1.4). Catalysed by tRNA uracil 4-sulfurtransferase: MU9_3258.
Step 3: New starting compound: L-Tyrosine => Iminoglycine. L-Tyrosine + S-Adenosyl-L-methionine + Reduced acceptor <=> Iminoglycine + 4-Cresol + 5'-Deoxyadenosine + L-Methionine + Acceptor (R10246, EC 4.1.99.19). Catalysed by 2-iminoacetate synthase: MU9_696.
Step 4: 1-Deoxy-D-xylulose 5-phosphate + Iminoglycine + Thiocarboxy-[sulfur-carrier protein] => 2-[(2R,5Z)-2-Carboxy-4-methylthiazol-5(2H)-ylidene]ethyl phosphate. 1-Deoxy-D-xylulose 5-phosphate + Iminoglycine + Thiocarboxy-[sulfur-carrier protein] <=> 2-[(2R,5Z)-2-Carboxy-4-methylthiazol-5(2H)-ylidene]ethyl phosphate + Sulfur-carrier protein + 2 H2O (R10247, EC 2.8.1.10). Catalysed by thiazole synthase: MU9_697.
Step 5: 2-[(2R,5Z)-2-Carboxy-4-methylthiazol-5(2H)-ylidene]ethyl phosphate => 2-(2-Carboxy-4-methylthiazol-5-yl)ethyl phosphate. Reaction R09977. No gene is listed for this step.
Step 6: New starting compound: Aminoimidazole ribotide => 4-Amino-2-methyl-5-(phosphooxymethyl)pyrimidine. Aminoimidazole ribotide + S-Adenosyl-L-methionine <=> 4-Amino-2-methyl-5-(phosphooxymethyl)pyrimidine + 5'-Deoxyadenosine + L-Methionine + Formate + CO (R03472, EC 4.1.99.17). Catalysed by phosphomethylpyrimidine synthase: MU9_701.
Step 7: 4-Amino-2-methyl-5-(phosphooxymethyl)pyrimidine => 4-Amino-5-hydroxymethyl-2-methylpyrimidine diphosphate. ATP + 4-Amino-2-methyl-5-(phosphooxymethyl)pyrimidine <=> ADP + 4-Amino-5-hydroxymethyl-2-methylpyrimidine diphosphate (R04509, EC 2.7.4.7). Catalysed by hydroxymethylpyrimidine/phosphomethylpyrimidine kinase: MU9_2521.
Step 8: 4-Amino-5-hydroxymethyl-2-methylpyrimidine diphosphate + 2-(2-Carboxy-4-methylthiazol-5-yl)ethyl phosphate => Thiamin monophosphate. 4-Amino-5-hydroxymethyl-2-methylpyrimidine diphosphate + 2-(2-Carboxy-4-methylthiazol-5-yl)ethyl phosphate <=> Thiamin monophosphate + Diphosphate + CO2 (R10712, EC 2.5.1.3). Catalysed by thiamine-phosphate pyrophosphorylase: MU9_700.
Step 9: Thiamin monophosphate => Thiamin diphosphate. ATP + Thiamin monophosphate <=> ADP + Thiamin diphosphate (R00617, EC 2.7.4.16). Catalysed by thiamine-monophosphate kinase: MU9_3262.

[Reaction sequence 2 (genes listed for only part of it)]
Step 1: 5-(2-Hydroxyethyl)-4-methylthiazole => 4-Methyl-5-(2-phosphooxyethyl)thiazole. Reaction R04448. No gene is listed for this step.
Step 2: New starting compound: 4-Amino-5-hydroxymethyl-2-methylpyrimidine => 4-Amino-2-methyl-5-(phosphooxymethyl)pyrimidine. ATP + 4-Amino-5-hydroxymethyl-2-methylpyrimidine <=> ADP + 4-Amino-2-methyl-5-(phosphooxymethyl)pyrimidine (R03471, EC 2.7.1.49). Catalysed by hydroxymethylpyrimidine/phosphomethylpyrimidine kinase: MU9_2521.
Step 3: 4-Amino-2-methyl-5-(phosphooxymethyl)pyrimidine => 4-Amino-5-hydroxymethyl-2-methylpyrimidine diphosphate. Reaction R04509 (MU9_2521), as in step 7 of reaction sequence 1.
Step 4: 4-Amino-5-hydroxymethyl-2-methylpyrimidine diphosphate + 4-Methyl-5-(2-phosphooxyethyl)thiazole => Thiamin monophosphate. 4-Amino-5-hydroxymethyl-2-methylpyrimidine diphosphate + 4-Methyl-5-(2-phosphooxyethyl)thiazole <=> Diphosphate + Thiamin monophosphate (R03223, EC 2.5.1.3). Catalysed by thiamine-phosphate pyrophosphorylase: MU9_700.

[Further reactions]
Thiamin monophosphate => Thiamine. Thiamin monophosphate + H2O <=> Thiamine + Orthophosphate (R02135, EC 3.1.3.1, 3.1.3.100). Catalysed by alkaline phosphatase: MU9_782; ribosome biogenesis GTPase / thiamine phosphate phosphatase: MU9_222.
Thiamin diphosphate => Thiamin monophosphate. Thiamin diphosphate + H2O <=> Thiamin monophosphate + Orthophosphate (R00615, EC 3.6.1.-). Catalysed by ribosome biogenesis GTPase / thiamine phosphate phosphatase: MU9_222.
Thiamin diphosphate => Thiamin triphosphate. Thiamin diphosphate + ADP <=> Thiamin triphosphate + AMP (R11319, EC 2.7.4.3). Catalysed by adenylate kinase: MU9_3213.
Thiamine => Thiamin monophosphate. ATP + Thiamine <=> ADP + Thiamin monophosphate (R02134, EC 2.7.1.89). Catalysed by thiamine kinase: MU9_2718.
D-Glyceraldehyde 3-phosphate + Pyruvate => 1-Deoxy-D-xylulose 5-phosphate. Pyruvate + D-Glyceraldehyde 3-phosphate <=> 1-Deoxy-D-xylulose 5-phosphate + CO2 (R05636, EC 2.2.1.7). Catalysed by 1-deoxy-D-xylulose-5-phosphate synthase: MU9_3261.
[Enzyme]-cysteine + L-Cysteine => [Enzyme]-S-sulfanylcysteine. [Enzyme]-cysteine + L-Cysteine <=> [Enzyme]-S-sulfanylcysteine + L-Alanine (R07460, EC 2.8.1.7). Catalysed by cysteine desulfurase: MU9_1697.

The pathway described above: Thiamine metabolism - Morganella morganii
KEGG pathway mmk00730
Class: Metabolism > Metabolism of cofactors and vitamins

[Modules complete in this genome]
Thiamine biosynthesis, prokaryotes, AIR (+ DXP/tyrosine) => TMP/TPP (M00127)
